Aromatic Compounds Degradation, B Ketoadipate pathway in Pontibacter akesuensis AKS 1T
Subsystem of EMBL GEMs Pontibacter akesuensis AKS 1T, a genome-scale metabolic model of Pontibacter akesuensis AKS 1T. It holds 4 reactions and 1 gene.
The model file names no subsystems; reactions are grouped by the subsystem or pathway that their identifiers have in BiGG, VMH, KEGG or MetaCyc, so a group may be only a fragment of its pathway.

1. 3-oxoadipate enol-lactone hydrolase, EC 3.1.1.24
   H2O + 5-Oxo-4,5-dihydrofuran-2-acetate => H+ + 3-Oxoadipate  (cytosol)
   Genes: WP_068837674.1

2. 3-oxoadipate CoA-transferase, EC 2.8.3.6
   Succinyl-CoA + 3-Oxoadipate => 3-Oxoadipyl-CoA + Succinate  (cytosol)

3. Protocatechuate 3 4 dioxygenase, EC 1.13.11.3
   O2 + 3,4-Dihydroxybenzoate => 2 H+ + Cis,cis-Butadiene-1,2,4-tricarboxylate  (cytosol)

4. MUCCY kt, EC 5.5.1.2
   H+ + Cis,cis-Butadiene-1,2,4-tricarboxylate => 4-Carboxymuconolactone  (cytosol)